# Ubiquinone and other terpenoid-quinone biosynthesis - Primulina huaijiensis
KEGG pathway phua00130
Organism: Primulina huaijiensis (Eukaryotes > Plants > Eudicots > African violet family)
Derived from the reference map by orthology, which does not show that the pathway is active here.
Only part of this genome's gene assignments is listed here.
Class: Metabolism > Metabolism of cofactors and vitamins

Ubiquinone (UQ), also called coenzyme Q, and plastoquinone (PQ) are electron carriers in oxidative phosphorylation and photosynthesis, respectively. The quinoid nucleus of ubiquinone is derived from the shikimate pathway; 4-hydroxybenzoate is directly formed from chorismate in bacteria, while it can be formed from either chorismate or tyrosine in yeast. The following biosynthesis of terpenoid moiety involves reactions of prenylation, decarboxylation, and three hydroxylations alternating with three methylations. The order of these reactions are somewhat different between bacteria and yeast. Phylloquinone (vitamin K1), menaquinone (vitamin K2), and tocopherol (vitamin E) are fat-soluble vitamins. Phylloquinone is a compound present in all photosynthetic plants serving as a cofactor for photosystem I-mediated electron transport. Menaquinone is an obligatory component of the electron-transfer pathway in bacteria.

Ubiquinone biosynthesis, eukaryotes, 4-hydroxybenzoate + polyprenyl-PP => ubiquinone (module M00128, partly present)
1) 4-Hydroxybenzoate + all-trans-Polyprenyl diphosphate => 4-Hydroxy-3-polyprenylbenzoate. all-trans-Polyprenyl diphosphate + 4-Hydroxybenzoate <=> 4-Hydroxy-3-polyprenylbenzoate + Diphosphate (R05000, EC 2.5.1.39). Catalysed by 4-hydroxybenzoate polyprenyltransferase: 140978407.
2) 4-Hydroxy-3-polyprenylbenzoate => 3,4-Dihydroxy-5-polyprenylbenzoate. 4-Hydroxy-3-polyprenylbenzoate + 2 Reduced [2Fe-2S] ferredoxin + Oxygen + 2 H+ <=> 3,4-Dihydroxy-5-polyprenylbenzoate + 2 Oxidized [2Fe-2S] ferredoxin + H2O (R08770, EC 1.14.15.45). Catalysed by 4-hydroxy-3-polyprenylbenzoate 5-hydroxylase / 2-methoxy-6-polyprenylphenol 4-hydroxylase: 140963670.
3) 3,4-Dihydroxy-5-polyprenylbenzoate => 3-Methoxy-4-hydroxy-5-polyprenylbenzoate. Reaction R08771.
4) 3-Methoxy-4-hydroxy-5-polyprenylbenzoate => 2-Polyprenyl-6-methoxyphenol. 3-Methoxy-4-hydroxy-5-polyprenylbenzoate <=> 2-Polyprenyl-6-methoxyphenol + CO2 (R08772, EC 4.1.1.130). Catalysed by 4-hydroxy-3-methoxy-5-polyprenylbenzoate decarboxylase: 140957891, 140974559.
5) 2-Polyprenyl-6-methoxyphenol => 2-Methoxy-6-all-trans-polyprenyl-1,4-benzoquinol. 2-Polyprenyl-6-methoxyphenol + 2 Reduced [2Fe-2S] ferredoxin + Oxygen + 2 H+ <=> 2-Methoxy-6-all-trans-polyprenyl-1,4-benzoquinol + 2 Oxidized [2Fe-2S] ferredoxin + H2O (R13426, EC 1.14.15.46). Catalysed by 4-hydroxy-3-polyprenylbenzoate 5-hydroxylase / 2-methoxy-6-polyprenylphenol 4-hydroxylase: 140963670.
6) 2-Methoxy-6-all-trans-polyprenyl-1,4-benzoquinol => 5-Methoxy-2-methyl-3-(all-trans-polyprenyl)benzene-1,4-diol. S-Adenosyl-L-methionine + 2-Methoxy-6-all-trans-polyprenyl-1,4-benzoquinol <=> S-Adenosyl-L-homocysteine + 5-Methoxy-2-methyl-3-(all-trans-polyprenyl)benzene-1,4-diol (R09737, EC 2.1.1.201). Catalysed by 2-methoxy-6-polyprenyl-1,4-benzoquinol methylase: 140967941.
7) 5-Methoxy-2-methyl-3-(all-trans-polyprenyl)benzene-1,4-diol <=> 2-Polyprenyl-3-methyl-6-methoxy-1,4-benzoquinone. Reaction R13456.
8) 2-Polyprenyl-3-methyl-6-methoxy-1,4-benzoquinone => 2-Polyprenyl-3-methyl-5-hydroxy-6-methoxy-1,4-benzoquinone. Reaction R13408.
9) 2-Polyprenyl-3-methyl-5-hydroxy-6-methoxy-1,4-benzoquinone <=> Ubiquinone. Reaction R08781.

Further reactions
  Phytyl diphosphate + Homogentisate => 2-Methyl-6-phytylquinol. Phytyl diphosphate + Homogentisate <=> 2-Methyl-6-phytylquinol + Diphosphate + CO2 (R07500, EC 2.5.1.115). Catalysed by homogentisate phytyltransferase / homogentisate geranylgeranyltransferase: 140982438.
  2-Methyl-6-phytylquinol => 2,3-Dimethyl-5-phytylquinol. 2-Methyl-6-phytylquinol + S-Adenosyl-L-methionine <=> 2,3-Dimethyl-5-phytylquinol + S-Adenosyl-L-homocysteine (R07501, EC 2.1.1.295). Catalysed by MPBQ/MSBQ methyltransferase: 140967789, 140981510, 140989939.
  Geranylgeranyl diphosphate + Homogentisate => 6-Geranylgeranyl-2-methylbenzene-1,4-diol. Geranylgeranyl diphosphate + Homogentisate <=> Diphosphate + 6-Geranylgeranyl-2-methylbenzene-1,4-diol + CO2 (R10708, EC 2.5.1.116). Catalysed by homogentisate phytyltransferase / homogentisate geranylgeranyltransferase: 140982438.
  6-Geranylgeranyl-2-methylbenzene-1,4-diol => 6-Geranylgeranyl-2,3-dimethylbenzene-1,4-diol. S-Adenosyl-L-methionine + 6-Geranylgeranyl-2-methylbenzene-1,4-diol <=> S-Adenosyl-L-homocysteine + 6-Geranylgeranyl-2,3-dimethylbenzene-1,4-diol (R10710, EC 2.1.1.295). Catalysed by MPBQ/MSBQ methyltransferase: 140967789, 140981510, 140989939.
  Chorismate <=> Isochorismate (R01717, EC 5.4.4.2). Catalysed by menaquinone-specific isochorismate synthase: 140972041, 140975534.
  2-Succinylbenzoyl-CoA <=> 1,4-Dihydroxy-2-naphthoyl-CoA. 2-Succinylbenzoyl-CoA <=> 1,4-Dihydroxy-2-naphthoyl-CoA + H2O (R07263, EC 4.1.3.36). Catalysed by naphthoate synthase: 140969580, 140975392, 140989982.
  1,4-Dihydroxy-2-naphthoyl-CoA => 1,4-Dihydroxy-2-naphthoate. 1,4-Dihydroxy-2-naphthoyl-CoA + H2O <=> 1,4-Dihydroxy-2-naphthoate + CoA (R07262, EC 3.1.2.28). Catalysed by 1,4-dihydroxy-2-naphthoyl-CoA hydrolase: 140967162.
  2-Methyl-6-solanyl-1,4-benzoquinol => Plastoquinol-9. S-Adenosyl-L-methionine + 2-Methyl-6-solanyl-1,4-benzoquinol <=> S-Adenosyl-L-homocysteine + Plastoquinol-9 (R10709, EC 2.1.1.295). Catalysed by MPBQ/MSBQ methyltransferase: 140967789, 140981510, 140989939.
  Phylloquinone => Phylloquinol. Phylloquinone + NADH + H+ <=> Phylloquinol + NAD+ (R03816, EC 1.6.5.2). Catalysed by NAD(P)H dehydrogenase (quinone): 140960209, 140963359, 140967924, 140970904, 140987216.
  Menaquinone => Menaquinol. Menaquinone + H+ + NADH <=> Menaquinol + NAD+ (R02964, EC 1.6.5.2). Catalysed by NAD(P)H dehydrogenase (quinone): 140960209, 140963359, 140967924, 140970904, 140987216.
  L-Tyrosine => 3-(4-Hydroxyphenyl)pyruvate. L-Tyrosine + 2-Oxoglutarate <=> 3-(4-Hydroxyphenyl)pyruvate + L-Glutamate (R00734, EC 2.6.1.5). Catalysed by tyrosine aminotransferase: 140988203, 140988743.
  3-(4-Hydroxyphenyl)pyruvate => Homogentisate. 3-(4-Hydroxyphenyl)pyruvate + Oxygen <=> Homogentisate + CO2 (R02521, EC 1.13.11.27). Catalysed by 4-hydroxyphenylpyruvate dioxygenase: 140966084.
  3-(4-Hydroxyphenyl)pyruvate => (R)-3-(4-Hydroxyphenyl)lactate. (R)-3-(4-Hydroxyphenyl)lactate + NAD+ <=> 3-(4-Hydroxyphenyl)pyruvate + NADH + H+ (R03337, EC 1.1.1.237). Catalysed by hydroxyphenylpyruvate reductase: 140975791.
  4-Coumarate => p-Coumaroyl-CoA. ATP + 4-Coumarate + CoA <=> AMP + Diphosphate + p-Coumaroyl-CoA (R01616, EC 6.2.1.12). Catalysed by 4-coumarate--CoA ligase: 140958954, 140965645, 140969147, 140975714, 140978339, 140991908.
  3-(4-Hydroxyphenyl)pyruvate => (R)-3-(4-Hydroxyphenyl)lactate. (R)-3-(4-Hydroxyphenyl)lactate + NADP+ <=> 3-(4-Hydroxyphenyl)pyruvate + NADPH + H+ (R03339, EC 1.1.1.237). Catalysed by hydroxyphenylpyruvate reductase: 140975791.
  trans-Cinnamate => 4-Coumarate. trans-Cinnamate + [Reduced NADPH---hemoprotein reductase] + Oxygen <=> 4-Coumarate + [Oxidized NADPH---hemoprotein reductase] + H2O (R02253, EC 1.14.14.91). Catalysed by trans-cinnamate 4-monooxygenase: 140957506, 140959554, 140973015.
  2-Polyprenyl-6-methoxyphenol + Oxygen <=> 2-Polyprenyl-6-methoxy-1,4-benzoquinone + H2O (R08773, EC 1.14.13.-). Catalysed by 4-hydroxy-3-polyprenylbenzoate 5-hydroxylase / 2-methoxy-6-polyprenylphenol 4-hydroxylase: 140963670.
  2-Polyprenyl-6-methoxy-1,4-benzoquinone + S-Adenosyl-L-methionine <=> 2-Polyprenyl-3-methyl-6-methoxy-1,4-benzoquinone + S-Adenosyl-L-homocysteine (R08774). Catalysed by 2-methoxy-6-polyprenyl-1,4-benzoquinol methylase: 140967941.
